L-homocysteine biosynthesis in Nocardia macrotermitis

Class: Amino-acid biosynthesis. Proteins placed by automatic annotation (unreviewed entries).

Sub-pathway: L-homocysteine from S-adenosyl-L-homocysteine
Step 1 of 1: adenosylhomocysteinase (EC 3.13.2.1). Genes: ahcY (NRB20_30910, A0A7K0D2P8)
  S-adenosyl-L-homocysteine + H2O = L-homocysteine + adenosine [RHEA:21708]
